One subsystem of EMBL GEMs Actinomycetospora chiangmaiensis DSM 45062, a genome-scale metabolic model of Actinomycetospora chiangmaiensis DSM 45062: 4 reactions and 3 genes.
The model file names no subsystems; reactions are grouped by the subsystem or pathway that their identifiers have in BiGG, VMH, KEGG or MetaCyc, so a group may be only a fragment of its pathway.

1. 4 carboxy 2 hydroxymuconate 6 semialdehyde dehydrogenase, EC 1.2.1.60
   H2O + NAD+ + 2-Hydroxy-5-carboxymethylmuconate-Semialdehyde => 2 H+ + NADH + 5-Carboxymethyl-2-hydroxymuconate  (cytosol)

2. 5 carboxymethyl 2 hydroxymuconate delta isomerase, EC 5.3.3.10
   5-Carboxymethyl-2-hydroxymuconate => 5-Carboxy-2-oxohept-3-enedioate  (cytosol)

3. 2-hydroxyhepta-2,4-diene-1,7-dioate isomerase
   2-Hydroxyhepta-2-4-dienedioate <=> 2-Oxohept-3-ene-1,7-dioate  (cytosol)
   Genes: WP_018333262.1 or WP_026204968.1

4. 2-oxo-hept-3-ene-1,7-dioate hydratase, EC 4.2.1.-
   H2O + 2-Oxohept-3-ene-1,7-dioate => 2,4-Dihydroxyhept-2-enedioate  (cytosol)
   Genes: WP_018333876.1

Subsystem: Tyrosine metabolism